Glycerolipid metabolism in Nocardia transvalensis NBRC 15921
Subsystem of EMBL GEMs Nocardia transvalensis NBRC 15921, a genome-scale metabolic model of Nocardia transvalensis NBRC 15921. It holds 3 reactions and 6 genes.
The model file names no subsystems; reactions are grouped by the subsystem or pathway that their identifiers have in BiGG, VMH, KEGG or MetaCyc, so a group may be only a fragment of its pathway.

reaction | equation | compartment | EC | gene rule | PMID
ALCD19y: Alcohol dehydrogenase  glycerol  NADP | D-Glyceraldehyde + H+ + NADPH -> Glycerol + NADP+ | cytosol | 1.1.1.72 | WP_040750141.1 or WP_040751114.1 | -
DHAK: Dihydroxyacetone kinase | ATP + Dihydroxyacetone -> ADP + Dihydroxyacetone phosphate + H+ | cytosol | 2.7.1.29 | WP_040752123.1 or WP_051163022.1 | -
GLYALDDr: D-Glyceraldehyde dehydrogenase | D-Glyceraldehyde + H2O + NAD+ -> (R)-Glycerate + 2 H+ + NADH | cytosol | 1.2.1.3 | WP_040747790.1 or WP_040748327.1 | -